Methane metabolism - Rhodoferax sp. WC2427
KEGG pathway rhof00680
Organism: Rhodoferax sp. WC2427 (Prokaryotes > Bacteria > Betaproteobacteria > Rhodoferax)
Derived from the reference map by orthology, which does not show that the pathway is active here.
Class: Metabolism > Energy metabolism

Methane is metabolized principally by methanotrophs and methanogens in the global carbon cycle. Methanotrophs consume methane as the only source of carbon, while methanogens produce methane as a metabolic byproduct. Methylotrophs, which are microorganisms that can obtain energy for growth by oxidizing one-carbon compounds, such as methanol and methane, are situated between methanotrophs and methanogens. Methanogens can obtain energy for growth by converting a limited number of substrates to methane under anaerobic conditions. Three types of methanogenic pathways are known: CO2 to methane, methanol to methane, and acetate to methane. Methanogens use 2-mercaptoethanesulfonate (CoM; coenzyme M) as the terminal methyl carrier in methanogenesis and have four enzymes for CoM biosynthesis. Coenzyme B-Coenzyme M heterodisulfide reductase (Hdr), requiring for the final reaction steps of methanogenic pathway, is divided into two types: cytoplasmic HdrABC in most methanogens and membrane-bound HdrED in Methanosarcina species. In methanotrophs and methyltrophs methane is oxidized to form formaldehyde, which is at the diverging point for further oxidation to CO2 for energy source and assimilation for biosynthesis. There are three pathways that convert formaldehyde to C2 or C3 compounds: serine pathway, ribulose monophosphate pathway, and xylulose monophosphate pathway. The first two pathways are found in prokaryotes and the third is found in yeast. As a special case of methylotrophs, various amines can be used as carbon sources in trimethylamine metabolism.

## Serine biosynthesis, glycerate-3P => serine (module M00020, complete in this genome)
1) 3-Phospho-D-glycerate => 3-Phosphonooxypyruvate. 3-Phospho-D-glycerate + NAD+ <=> 3-Phosphonooxypyruvate + NADH + H+ (R01513, EC 1.1.1.95). Catalysed by D-3-phosphoglycerate dehydrogenase / 2-oxoglutarate reductase: AB3G31_14695, serA (AB3G31_16700).
2) 3-Phosphonooxypyruvate => O-Phospho-L-serine. O-Phospho-L-serine + 2-Oxoglutarate <=> 3-Phosphonooxypyruvate + L-Glutamate (R04173, EC 2.6.1.52). Catalysed by phosphoserine aminotransferase: serC (AB3G31_05560).
3) O-Phospho-L-serine => L-Serine. O-Phospho-L-serine + H2O <=> L-Serine + Orthophosphate (R00582, EC 3.1.3.3). Catalysed by phosphoserine phosphatase: serB (AB3G31_12945).

## Formaldehyde assimilation, serine pathway (module M00346, partly present)
1) Glycine => L-Serine. 5,10-Methylenetetrahydrofolate + Glycine + H2O <=> Tetrahydrofolate + L-Serine (R00945, EC 2.1.2.1). Catalysed by glycine hydroxymethyltransferase: glyA (AB3G31_16435), glyA (AB3G31_18175).
2) L-Serine => Hydroxypyruvate. Reaction R00588. No gene is listed for this step.
3) Hydroxypyruvate => D-Glycerate. Reaction R01388. No gene is listed for this step.
4) D-Glycerate => 2-Phospho-D-glycerate. D-Glycerate + ATP <=> 2-Phospho-D-glycerate + ADP (R08572, EC 2.7.1.165). Catalysed by glycerate 2-kinase: AB3G31_10040.
5) 2-Phospho-D-glycerate <=> Phosphoenolpyruvate. 2-Phospho-D-glycerate <=> Phosphoenolpyruvate + H2O (R00658, EC 4.2.1.11). Catalysed by enolase 1/2/3: eno (AB3G31_13880).
6) Phosphoenolpyruvate => Oxaloacetate. Orthophosphate + Oxaloacetate <=> H2O + Phosphoenolpyruvate + CO2 (R00345, EC 4.1.1.31). Catalysed by phosphoenolpyruvate carboxylase: ppc (AB3G31_04385).
7) Oxaloacetate => (S)-Malate. (S)-Malate + NAD+ <=> Oxaloacetate + NADH + H+ (R00342, EC 1.1.1.37). Catalysed by malate dehydrogenase: AB3G31_04690.
8) (S)-Malate => L-Malyl-CoA. Reaction R01256. No gene is listed for this step.
9) L-Malyl-CoA => Glyoxylate. Reaction R00473. No gene is listed for this step.
10) Glyoxylate => Glycine. Reaction R00588. No gene is listed for this step.

## Formaldehyde assimilation, xylulose monophosphate pathway (module M00344, partly present)
1) Formaldehyde => Glycerone. Reaction R01440. No gene is listed for this step.
2) Glycerone => Glycerone phosphate. Reaction R01011. No gene is listed for this step.
3) Glycerone phosphate <=> D-Fructose 1,6-bisphosphate. D-Fructose 1,6-bisphosphate <=> Glycerone phosphate + D-Glyceraldehyde 3-phosphate (R01068, EC 4.1.2.13). Catalysed by fructose-bisphosphate aldolase, class II: fba (AB3G31_01550).
4) D-Fructose 1,6-bisphosphate => D-Fructose 6-phosphate. D-Fructose 1,6-bisphosphate + H2O <=> D-Fructose 6-phosphate + Orthophosphate (R00762, EC 3.1.3.11). Catalysed by fructose-1,6-bisphosphatase I: AB3G31_03955.

## Further reactions
  Acetate <=> Acetyl-CoA. ATP + Acetate + CoA <=> AMP + Diphosphate + Acetyl-CoA (R00235, EC 6.2.1.1). Catalysed by acetyl-CoA synthetase: acs (AB3G31_14300).
  (2R)-3-Sulfolactate => 3-Sulfopyruvate. (2R)-3-Sulfolactate + NAD+ <=> 3-Sulfopyruvate + NADH + H+ (R07136, EC 1.1.1.37). Catalysed by malate dehydrogenase: AB3G31_04690.
  L-Serine => 5,10-Methylenetetrahydromethanopterin. L-Serine + 5,6,7,8-Tetrahydromethanopterin <=> 5,10-Methylenetetrahydromethanopterin + Glycine + H2O (R09099, EC 2.1.2.1). Catalysed by glycine hydroxymethyltransferase: glyA.
  2-Phospho-D-glycerate <=> 3-Phospho-D-glycerate (R01518, EC 5.4.2.11). Catalysed by 2,3-bisphosphoglycerate-dependent phosphoglycerate mutase: gpmA (AB3G31_07730); 2,3-bisphosphoglycerate-dependent phosphoglycerate mutase: AB3G31_18780.
  Formate => CO2. Formate + NAD+ <=> H+ + CO2 + NADH (R00519, EC 1.17.1.9). Catalysed by formate dehydrogenase major subunit: fdhF (AB3G31_05360); formate dehydrogenase iron-sulfur subunit: AB3G31_05355; formate dehydrogenase subunit delta: AB3G31_05370; formate dehydrogenase subunit gamma: AB3G31_05350.
  Pyruvate => Phosphoenolpyruvate. ATP + Pyruvate + H2O <=> AMP + Phosphoenolpyruvate + Orthophosphate (R00199, EC 2.7.9.2). Catalysed by pyruvate, water dikinase: ppsA (AB3G31_06480).
  Formaldehyde => Formate. Formaldehyde + NAD+ + H2O <=> Formate + NADH + H+ (R00604, EC 1.2.1.46). Catalysed by glutathione-independent formaldehyde dehydrogenase: fdhA (AB3G31_21495).
  Formaldehyde <=> S-(Hydroxymethyl)glutathione. Glutathione + Formaldehyde <=> S-(Hydroxymethyl)glutathione (R06982, EC 4.4.1.22). Catalysed by S-(hydroxymethyl)glutathione synthase: gfa (AB3G31_08910).
  S-(Hydroxymethyl)glutathione => S-Formylglutathione. S-(Hydroxymethyl)glutathione + NAD+ <=> S-Formylglutathione + NADH + H+ (R06983, EC 1.1.1.284). Catalysed by S-(hydroxymethyl)glutathione dehydrogenase / alcohol dehydrogenase: AB3G31_03195, AB3G31_08905, AB3G31_14420.
  S-Formylglutathione => Formate. S-Formylglutathione + H2O <=> Formate + Glutathione (R00527, EC 3.1.2.12). Catalysed by S-formylglutathione hydrolase: fghA (AB3G31_03200), fghA (AB3G31_14425).

## Modules complete in this genome
  Serine biosynthesis, glycerate-3P => serine (M00020)
